Organism: Dissulfurispira thermophila T55J, genome GCF_014701235.1 (Other_Bacteria); 9 of 12 orthologous groups of one pathway present.

- ModA, ABC-type molybdate transport system, periplasmic component (COG0725): JTV28_RS01340 (WP_203472841.1, 284 aa)
- MoaA, GTP 3',8-cyclase MoaA (COG2896; EC 4.1.99.22): JTV28_RS11210 (WP_207105951.1, 328 aa)
- MoaC, Molybdenum cofactor biosynthesis enzyme MoaC (COG0315; EC 4.6.1.17): JTV28_RS00220 (WP_203472633.1, 162 aa)
- MoaD, Molybdopterin synthase sulfur carrier subunit MoaD (COG1977; EC 2.8.1.12): JTV28_RS02055 (WP_203472969.1, 91 aa)
- MobA, Molybdopterin-guanine dinucleotide biosynthesis protein A (COG0746; EC 2.7.7.77): JTV28_RS08355 (WP_203471903.1, 209 aa)
- MobB, Molybdopterin-guanine dinucleotide biosynthesis adapter protein (COG1763): JTV28_RS12210 (WP_207106002.1, 231 aa)
- ThiF, Molybdopterin biosynthesis adenylyltransferase (COG0476; EC 2.7.7.80): JTV28_RS01325 (WP_203472838.1, 250 aa), JTV28_RS02040 (WP_203472966.1, 266 aa)
- MoeA, Molybdopterin Mo-transferase (COG0303; EC 2.10.1.1): JTV28_RS05785 (WP_203473642.1, 392 aa), JTV28_RS06580 (WP_203471574.1, 415 aa), JTV28_RS06680 (WP_203471593.1, 646 aa)
- MoaB, Molybdopterin adenylyltransferase MoaB/MogA (COG0521; EC 2.7.7.75): JTV28_RS00915 (WP_203472764.1, 160 aa)
Not found in this genome: ModB (COG4149), ModC (COG4148), MoaE (COG0314)

Pathway or system: Molybdopterin biosynthesis.
